A KEGG organism pathway
Organism: Echinicola strongylocentroti (Prokaryotes > Bacteria > Bacteroidota > Echinicola)
Projected from a reference pathway through KEGG orthologs, so not all of it need apply to this organism.

## Genes
mfd (DN752_12155): transcription-repair coupling factor [K03723; EC 5.6.2.4]
DN752_03815: excinuclease ABC subunit
uvrA (DN752_11045): excinuclease ABC subunit
DN752_12740: excinuclease ABC subunit
DN752_09450: excinuclease ABC subunit

The pathway described above: Nucleotide excision repair - Echinicola strongylocentroti
KEGG pathway est03420
Class: Genetic Information Processing > Replication and repair

Nucleotide excision repair (NER) is a mechanism to recognize and repair bulky DNA damage caused by compounds, environmental carcinogens, and exposure to UV-light. In humans hereditary defects in the NER pathway are linked to at least three diseases: xeroderma pigmentosum (XP), Cockayne syndrome (CS), and trichothiodystrophy (TTD). The repair of damaged DNA involves at least 30 polypeptides within two different sub-pathways of NER known as transcription-coupled repair (TCR-NER) and global genome repair (GGR-NER). TCR refers to the expedited repair of lesions located in the actively transcribed strand of genes by RNA polymerase II (RNAP II). In GGR-NER the first step of damage recognition involves XPC-hHR23B complex together with XPE complex (in prokaryotes, uvrAB complex). The following steps of GGR-NER and TCR-NER are similar.
